Base excision repair - Guillardia theta
KEGG pathway gtt03410
Organism: Guillardia theta (Eukaryotes > Protists > other Eukaryota > Cryptomonads)
Projected from a reference pathway through KEGG orthologs, so not all of it need apply to this organism.
Class: Genetic Information Processing > Replication and repair

Genes:
* GUITHDRAFT_43372: hypothetical protein [K10773; EC 3.2.2.-, 4.2.99.18]
* GUITHDRAFT_54498: hypothetical protein [K10773; EC 3.2.2.-, 4.2.99.18]
* GUITHDRAFT_93006: hypothetical protein [K03648; EC 3.2.2.27]
* APEX (GUITHDRAFT_64084): apurinic/apyrimidinic endonuclease family member in base excision repair [K10771; EC 3.1.11.2]
* GUITHDRAFT_139612: hypothetical protein [K08073; EC 3.1.3.32, 2.7.1.78]
* GUITHDRAFT_142267: hypothetical protein [K10862; EC 3.1.4.-]
* GUITHDRAFT_52423: hypothetical protein [K03512; EC 2.7.7.7, 4.2.99.-]
* PARP1 (GUITHDRAFT_73506): PARP1 poly polymerase [K24070; EC 2.4.2.30]
* GUITHDRAFT_111887: hypothetical protein [K07759; EC 3.2.1.143]
* GUITHDRAFT_134103: hypothetical protein [K07759; EC 3.2.1.143]
* GUITHDRAFT_134117: hypothetical protein [K10863; EC 3.6.1.70, 3.6.1.71, 3.6.1.72]
* XRCC1 (GUITHDRAFT_100252): XRCC1 in base excision repair [K10803]
* GUITHDRAFT_103430: hypothetical protein [K10803]
* POLD1 (GUITHDRAFT_157206): DNA polymerase delta catalytic subunit [K02327; EC 2.7.7.7]
* POLD1 (GUITHDRAFT_58952): DNA polymerase delta catalytic subunit [K02327; EC 2.7.7.7]
* POLD1 (GUITHDRAFT_61015): DNA polymerase delta catalytic subunit [K02327; EC 2.7.7.7]
* POLD2 (GUITHDRAFT_68747): DNA polymerase delta small subunit [K02328]
* POLD4 (GUITHDRAFT_84065): DNA polymerase delta subunit 4 [K03505]
* POLE1 (GUITHDRAFT_97375): DNA polymerase epsilon catalytic subunit [K02324; EC 2.7.7.7]
* POLE2 (GUITHDRAFT_78908): DNA polymerase epsilon subunit [K02325; EC 2.7.7.7]
* GUITHDRAFT_106949: hypothetical protein [K02326; EC 2.7.7.7]
* PCNA (GUITHDRAFT_144189): proliferating cell nuclear antigen [K04802]
* RFC1 (GUITHDRAFT_100231): replication factor
